Fatty acid degradation - Janibacter melonis
KEGG pathway jme00071
Organism: Janibacter melonis (Prokaryotes > Bacteria > Actinomycetota > Janibacter)
Projected from a reference pathway through KEGG orthologs, so not all of it need apply to this organism.
Class: Metabolism > Lipid metabolism

[beta-Oxidation (module M00087, partly present)]
1. Palmitoyl-CoA => trans-Hexadec-2-enoyl-CoA. Palmitoyl-CoA + FAD <=> trans-Hexadec-2-enoyl-CoA + FADH2 (R01279, EC 1.3.3.6, 1.3.8.7). Catalysed by acyl-CoA oxidase: EEW87_007960; acyl-CoA dehydrogenase: EEW87_001785, EEW87_012115, EEW87_012170.
2. trans-Hexadec-2-enoyl-CoA <=> (S)-3-Hydroxyhexadecanoyl-CoA. (S)-3-Hydroxyhexadecanoyl-CoA <=> trans-Hexadec-2-enoyl-CoA + H2O (R04738, EC 4.2.1.17). Catalysed by enoyl-CoA hydratase: EEW87_010405.
3. (S)-3-Hydroxyhexadecanoyl-CoA <=> 3-Oxopalmitoyl-CoA. Reaction R04737. No gene is listed for this step.
4. 3-Oxopalmitoyl-CoA <=> Tetradecanoyl-CoA + Acetyl-CoA. Tetradecanoyl-CoA + Acetyl-CoA <=> CoA + 3-Oxopalmitoyl-CoA (R03991, EC 2.3.1.16). Catalysed by acetyl-CoA acyltransferase: EEW87_008250, EEW87_012100.
5. Tetradecanoyl-CoA => trans-Tetradec-2-enoyl-CoA. Tetradecanoyl-CoA + FAD <=> trans-Tetradec-2-enoyl-CoA + FADH2 (R03990, EC 1.3.3.6, 1.3.8.7). Catalysed by acyl-CoA oxidase: EEW87_007960; acyl-CoA dehydrogenase: EEW87_001785, EEW87_012115, EEW87_012170.
6. trans-Tetradec-2-enoyl-CoA <=> (S)-3-Hydroxytetradecanoyl-CoA. (S)-3-Hydroxytetradecanoyl-CoA <=> trans-Tetradec-2-enoyl-CoA + H2O (R04740, EC 4.2.1.17). Catalysed by enoyl-CoA hydratase: EEW87_010405.
7. (S)-3-Hydroxytetradecanoyl-CoA <=> 3-Oxotetradecanoyl-CoA. Reaction R04739. No gene is listed for this step.
8. 3-Oxotetradecanoyl-CoA <=> Lauroyl-CoA + Acetyl-CoA. Lauroyl-CoA + Acetyl-CoA <=> CoA + 3-Oxotetradecanoyl-CoA (R03858, EC 2.3.1.16). Catalysed by acetyl-CoA acyltransferase: EEW87_008250, EEW87_012100.
9. Lauroyl-CoA => 2-trans-Dodecenoyl-CoA. Lauroyl-CoA + FAD <=> 2-trans-Dodecenoyl-CoA + FADH2 (R03857, EC 1.3.3.6, 1.3.8.7). Catalysed by acyl-CoA oxidase: EEW87_007960; acyl-CoA dehydrogenase: EEW87_001785, EEW87_012115, EEW87_012170.
10. 2-trans-Dodecenoyl-CoA <=> (S)-3-Hydroxydodecanoyl-CoA. (S)-3-Hydroxydodecanoyl-CoA <=> 2-trans-Dodecenoyl-CoA + H2O (R04170, EC 4.2.1.17). Catalysed by enoyl-CoA hydratase: EEW87_010405.
11. (S)-3-Hydroxydodecanoyl-CoA <=> 3-Oxododecanoyl-CoA. Reaction R04741. No gene is listed for this step.
12. 3-Oxododecanoyl-CoA <=> Decanoyl-CoA + Acetyl-CoA. Decanoyl-CoA + Acetyl-CoA <=> CoA + 3-Oxododecanoyl-CoA (R04742, EC 2.3.1.16). Catalysed by acetyl-CoA acyltransferase: EEW87_008250, EEW87_012100.
13. Decanoyl-CoA => trans-Dec-2-enoyl-CoA. Decanoyl-CoA + FAD <=> trans-Dec-2-enoyl-CoA + FADH2 (R04754, EC 1.3.3.6, 1.3.8.7). Catalysed by acyl-CoA oxidase: EEW87_007960; acyl-CoA dehydrogenase: EEW87_001785, EEW87_012115, EEW87_012170.
14. trans-Dec-2-enoyl-CoA <=> (S)-Hydroxydecanoyl-CoA. (S)-Hydroxydecanoyl-CoA <=> trans-Dec-2-enoyl-CoA + H2O (R04744, EC 4.2.1.17). Catalysed by enoyl-CoA hydratase: EEW87_010405.
15. (S)-Hydroxydecanoyl-CoA <=> 3-Oxodecanoyl-CoA. Reaction R04743. No gene is listed for this step.
16. 3-Oxodecanoyl-CoA <=> Octanoyl-CoA + Acetyl-CoA. Octanoyl-CoA + Acetyl-CoA <=> CoA + 3-Oxodecanoyl-CoA (R03778, EC 2.3.1.16). Catalysed by acetyl-CoA acyltransferase: EEW87_008250, EEW87_012100.
17. Octanoyl-CoA => trans-Oct-2-enoyl-CoA. Octanoyl-CoA + FAD <=> trans-Oct-2-enoyl-CoA + FADH2 (R03777, EC 1.3.3.6, 1.3.8.7). Catalysed by acyl-CoA oxidase: EEW87_007960; acyl-CoA dehydrogenase: EEW87_001785, EEW87_012115, EEW87_012170.
18. trans-Oct-2-enoyl-CoA <=> (S)-3-Hydroxyoctanoyl-CoA. (S)-3-Hydroxyoctanoyl-CoA <=> trans-Oct-2-enoyl-CoA + H2O (R04746, EC 4.2.1.17). Catalysed by enoyl-CoA hydratase: EEW87_010405.
19. (S)-3-Hydroxyoctanoyl-CoA <=> 3-Oxooctanoyl-CoA. Reaction R04745. No gene is listed for this step.
20. 3-Oxooctanoyl-CoA <=> Hexanoyl-CoA + Acetyl-CoA. Hexanoyl-CoA + Acetyl-CoA <=> CoA + 3-Oxooctanoyl-CoA (R04747, EC 2.3.1.16). Catalysed by acetyl-CoA acyltransferase: EEW87_008250, EEW87_012100.
21. Hexanoyl-CoA => trans-Hex-2-enoyl-CoA. Hexanoyl-CoA + FAD <=> trans-Hex-2-enoyl-CoA + FADH2 (R04751, EC 1.3.3.6, 1.3.8.7). Catalysed by acyl-CoA oxidase: EEW87_007960; acyl-CoA dehydrogenase: EEW87_001785, EEW87_012115, EEW87_012170.
22. trans-Hex-2-enoyl-CoA <=> (S)-Hydroxyhexanoyl-CoA. (S)-Hydroxyhexanoyl-CoA <=> trans-Hex-2-enoyl-CoA + H2O (R04749, EC 4.2.1.17). Catalysed by enoyl-CoA hydratase: EEW87_010405.
23. (S)-Hydroxyhexanoyl-CoA <=> 3-Oxohexanoyl-CoA. Reaction R04748. No gene is listed for this step.
24. 3-Oxohexanoyl-CoA <=> Butanoyl-CoA + Acetyl-CoA. Acetyl-CoA + Butanoyl-CoA <=> CoA + 3-Oxohexanoyl-CoA (R01177, EC 2.3.1.16, 2.3.1.9). Catalysed by acetyl-CoA C-acetyltransferase: EEW87_000940, EEW87_003125, EEW87_007950, EEW87_010475, EEW87_016130, EEW87_016135, EEW87_012100; acetyl-CoA acyltransferase: EEW87_008250, EEW87_012100.
25. Butanoyl-CoA => Crotonoyl-CoA. Butanoyl-CoA + FAD <=> FADH2 + Crotonoyl-CoA (R01175, EC 1.3.3.6, 1.3.8.7). Catalysed by acyl-CoA oxidase: EEW87_007960; acyl-CoA dehydrogenase: EEW87_001785, EEW87_012115, EEW87_012170.
26. Crotonoyl-CoA <=> (S)-3-Hydroxybutanoyl-CoA. (S)-3-Hydroxybutanoyl-CoA <=> Crotonoyl-CoA + H2O (R03026, EC 4.2.1.17). Catalysed by enoyl-CoA hydratase: EEW87_010405.
27. (S)-3-Hydroxybutanoyl-CoA <=> Acetoacetyl-CoA. Reaction R01975. No gene is listed for this step.
28. Acetoacetyl-CoA <=> Acetyl-CoA. 2 Acetyl-CoA <=> CoA + Acetoacetyl-CoA (R00238, EC 2.3.1.16, 2.3.1.9). Catalysed by acetyl-CoA C-acetyltransferase: EEW87_000940, EEW87_003125, EEW87_007950, EEW87_010475, EEW87_016130, EEW87_016135, EEW87_012100; acetyl-CoA acyltransferase: EEW87_008250, EEW87_012100.

[Further reactions]
  Hexadecanoic acid <=> Palmitoyl-CoA. ATP + Hexadecanoic acid + CoA <=> AMP + Palmitoyl-CoA + Diphosphate (R01280, EC 6.2.1.3). Catalysed by long-chain-fatty-acid---CoA ligase: EEW87_008555, EEW87_009405, EEW87_010320, EEW87_012090, EEW87_012120.
  Glutaryl-CoA => Crotonoyl-CoA. Glutaryl-CoA + FAD <=> FADH2 + Crotonoyl-CoA + CO2 (R02487, EC 1.3.8.6). Catalysed by glutaryl-CoA dehydrogenase: EEW87_002725.
  Primary alcohol <=> Aldehyde. Primary alcohol + NAD+ <=> Aldehyde + NADH + H+ (R00623, EC 1.1.1.1). Catalysed by alcohol dehydrogenase: EEW87_17020; alcohol dehydrogenase, propanol-preferring: adhP (EEW87_001140), EEW87_17020.
  Oxidized rubredoxin => Reduced rubredoxin. 2 Reduced rubredoxin + NAD+ + H+ <=> 2 Oxidized rubredoxin + NADH (R02000, EC 1.18.1.3). Catalysed by 3-phenylpropionate/trans-cinnamate dioxygenase ferredoxin reductase component: EEW87_000360, EEW87_014885.

[Modules complete in this genome]
  beta-Oxidation, acyl-CoA synthesis (M00086)
